L-leucine biosynthesis in Vagococcus carniphilus

Class: Amino-acid biosynthesis. Proteins placed by automatic annotation (unreviewed entries).

Sub-pathway: L-leucine from 3-methyl-2-oxobutanoate
Step 4 of 4: branched-chain-amino-acid transaminase (EC 2.6.1.42). Genes: CBF28_04880 (A0A430B7I9)
  L-leucine + 2-oxoglutarate = 4-methyl-2-oxopentanoate + L-glutamate [RHEA:18321]
  L-valine + 2-oxoglutarate = 3-methyl-2-oxobutanoate + L-glutamate [RHEA:24813]
  L-isoleucine + 2-oxoglutarate = (S)-3-methyl-2-oxopentanoate + L-glutamate [RHEA:24801]
